Organism: Paenibacillus lactis 154
Category: Metabolite Pathway / Metabolic
Propagated by homology from SMP0002102

## Description
The acetate biosynthesis starts with acetyl-CoA reacting with phosphate through a phosphate acetyltransferase resulting in the release of a coenzyme A and an acetyl phosphate. The latter compound in turn reacts with ADP through an acetate kinase resulting in the release of an ATP and an acetate. The acetate reacts with ATP and coenzyme A through an acetyl-CoA synthase resulting in the release of a diphosphate, an AMP and an acetyl-CoA. Acetyl-CoA can be biosynthesized by acetoacetate reacting with an acetyl-CoA through an acetoacetyl-CoA transferase resulting in the release of an acetate and an acetoacetyl-CoA. The acetoacetyl-CoA reacts with an acetyl-CoA acetyltransferase resulting in the release of an coenzyme A and 2 acetyl-CoA

## Reactions among these elements
1. Acetoacetyl-CoA + Coenzyme A => 2 Acetyl-CoA; enzyme: acetyl-CoA C-acyltransferase
2. Acetylphosphate + Adenosine diphosphate => Adenosine triphosphate + Acetic acid; enzyme: acetate kinase

## Compounds and other labels in the diagram
Acetic acid; Acetoacetic acid; Acetoacetyl-CoA; Acetyl-CoA; Acetylphosphate; Adenosine diphosphate; Adenosine monophosphate; Adenosine triphosphate; Coenzyme A; Magnesium; Phosphate; Pyrophosphate

Pathway: Acetate Metabolism (SMP0355444, PW361243)